Amino acid metabolism > serine group amino acid biosynthesis
Zea mays, MapMan bin assignment (MapMan store resource 537)

Identifier: 4.4
Parent bin: Amino acid metabolism
Child terms with annotated genes: Amino acid metabolism > serine group amino acid biosynthesis > non-photorespiratory serine (7); Amino acid metabolism > serine group amino acid biosynthesis > cysteine (7); Amino acid metabolism > serine group amino acid biosynthesis > glycine (4)

Amino acid metabolism > serine group amino acid biosynthesis > non-photorespiratory serine (7):
- LOC100280688 (uncharacterized LOC100280688)
- Zm00001d017644
- LOC103645840 (D-3-phosphoglycerate dehydrogenase 3, chloroplastic)
- LOC100280735 (D-3-phosphoglycerate dehydrogenase)
- LOC100284817 (uncharacterized LOC100284817)
- LOC100281928 (uncharacterized LOC100281928)
- LOC100285190 (uncharacterized LOC100285190)

Amino acid metabolism > serine group amino acid biosynthesis > cysteine (7):
- LOC100272829 (Cysteine synthase mitochondrial)
- LOC542499 (serine acetyltransferase 3)
- LOC541959 (serine acetyltransferase 2)
- LOC103631673 (probable serine acetyltransferase 2)
- LOC542438 (cysteine synthase 2)
- LOC541958 (serine acetyltransferase 1)
- LOC100280321 (cysteine synthase 1)

Amino acid metabolism > serine group amino acid biosynthesis > glycine (4):
- LOC100191532 (serine hydroxymethyltransferase)
- LOC100192461 (uncharacterized LOC100192461)
- LOC100286146 (uncharacterized LOC100286146)
- LOC100381786 (uncharacterized LOC100381786)
